Protein homeostasis > protein quality control > ER Quality Control (ERQC) machinery > BiP chaperone system > ERdj3B-BiP-SDF2 chaperone complex > component SDF2
Carpinus fangiana, MapMan bin assignment (PLAZA 5.0)

Identifier: 19.1.1.2.1.3
Parent bin: Protein homeostasis > protein quality control > ER Quality Control (ERQC) machinery > BiP chaperone system > ERdj3B-BiP-SDF2 chaperone complex

Genes assigned to this bin (1):
- Cfa013072
